Other types of O-glycan biosynthesis - Myotis davidii (David's myotis)
KEGG pathway myd00514
Organism: Myotis davidii (David's myotis) (Eukaryotes > Animals > Mammals > Chiroptera)
The steps and any description are KEGG's general ones. This genome's genes are matched to them by orthology.
Class: Metabolism > Glycan biosynthesis and metabolism

[Reactions]
* UDP-alpha-D-galactose + Procollagen 5-hydroxy-L-lysine <=> UDP + 5-(D-Galactosyloxy)-L-lysine-procollagen (R03380, EC 2.4.1.50). Catalysed by collagen beta-1,O-galactosyltransferase: COLGALT2 (102764013), COLGALT1 (102768849); lysyl hydroxylase/galactosyltransferase/glucosyltransferase: PLOD3 (102755224).
* UDP-glucose + 5-(D-Galactosyloxy)-L-lysine-procollagen <=> UDP + 1,2-D-Glucosyl-5-D-(galactosyloxy)-L-lysine-procollagen (R04491, EC 2.4.1.66). Catalysed by lysyl hydroxylase/galactosyltransferase/glucosyltransferase: PLOD3.
* UDP-N-acetyl-D-galactosamine + [Protein]-L-serine <=> UDP + Tn antigen (R05907, EC 2.4.1.41). Catalysed by polypeptide N-acetylgalactosaminyltransferase: GALNT9 (102754551), GALNT13 (102755902), GALNT8 (102756248), GALNT15 (102758203), GALNT4 (102760009), GALNTL6 (102763711), GALNT5 (102765221), GALNT12 (102765765), GALNT3 (102766931), GALNT2 (102766995), GALNTL5 (102767509), GALNT11 (102767789), GALNT6 (102768214), GALNT10 (102768640), GALNT7 (102768659), GALNT18 (102770670), GALNT16 (102773048), GALNT14 (102773923), GALNT17 (102774796), GALNT1 (102775349).
* UDP-D-galactose + Tn antigen <=> UDP + Thomsen-Friedenreich antigen (R05908, EC 2.4.1.122). Catalysed by glycoprotein-N-acetylgalactosamine 3-beta-galactosyltransferase: C1GALT1 (102754234); C1GALT1-specific chaperone 1: C1GALT1C1 (102758844).
* Dolichyl phosphate D-mannose + [Protein]-L-serine <=> Dolichyl phosphate + G13027 (R07620, EC 2.4.1.109). Catalysed by dolichyl-phosphate-mannose-protein mannosyltransferase: POMT1 (102756063), POMT2 (102763673).
* UDP-D-xylose + G13051 <=> UDP + G03532 (R09290, EC 2.4.2.42). Catalysed by UDP-D-xylose:beta-D-glucoside alpha-1,3-D-xylosyltransferase: GXYLT2 (102768844), GXYLT1 (102772351).
* GDP-L-fucose + [Protein]-L-serine <=> GDP + G13052 (R09295, EC 2.4.1.221). Catalysed by peptide-O-fucosyltransferase: POFUT1 (102763905), POFUT2 (102766539).
* UDP-N-acetyl-D-glucosamine + G13052 <=> UDP + G13053 (R09296, EC 2.4.1.222). Catalysed by fringe: LFNG (102764930), MFNG (102767457).
* CMP-N-acetylneuraminate + G13054 <=> CMP + G05914 (R09297, EC 2.4.3.6). Catalysed by N-acetyllactosaminide alpha-2,3-sialyltransferase (sialyltransferase 6): ST3GAL3 (102773348).
* CMP-N-acetylneuraminate + G13054 <=> CMP + G10982 (R09298, EC 2.4.3.1). Catalysed by beta-galactoside alpha-2,6-sialyltransferase (sialyltransferase 1): ST6GAL1 (102753980); beta-galactoside alpha-2,6-sialyltransferase (sialyltransferase 2): ST6GAL2 (102768324).
* UDP-D-galactose + G13053 <=> UDP + G13054 (R09299, EC 2.4.1.-). Catalysed by beta-1,4-galactosyltransferase 1: B4GALT1 (102751484); beta-1,4-galactosyltransferase 2: B4GALT2 (102774860); beta-1,4-galactosyltransferase 3: 102755410, B4GALT3 (102770964).
* UDP-N-acetyl-D-glucosamine + [Protein]-L-serine <=> UDP + G12573 (R09304, EC 2.4.1.255). Catalysed by protein O-GlcNAc transferase: OGT (102773180); EGF domain-specific O-GlcNAc transferase: EOGT (102751826).
* UDP-D-glucose + [Protein]-L-serine <=> UDP + G13051 (R09315, EC 2.4.1.376). Catalysed by EGF-domain serine glucosyl/xylosyltransferase: POGLUT1 (102752908).
* UDP-D-glucose + G13052 <=> UDP + G10981 (R09316, EC 2.4.1.-). Catalysed by UDP-glucose:O-linked fucose beta-1,3-glucosyltransferase: B3GLCT (102771063).
* UDP-D-xylose + G03532 <=> UDP + G10913 (R12637, EC 2.4.2.62). Catalysed by xylosyl alpha-1,3-xylosyltransferase: XXYLT1 (102759616).

[Other genes on the map]
* POFUT3 (102768158): peptide-O-fucosyltransferase [K09669; EC 2.4.1.221]
* POFUT4 (102772192): peptide-O-fucosyltransferase [K11257; EC 2.4.1.221]
